MapMan bin: Vesicle trafficking (part 2 of 2)
Species: Saccharum spontaneum
Database: MapMan bin assignment (PLAZA 5.0)
Identifier: 22
Child terms with annotated genes: Vesicle trafficking > ER export trafficking (119); Vesicle trafficking > Golgi-ER retrograde trafficking (134); Vesicle trafficking > post-Golgi trafficking (771); Vesicle trafficking > endocytic trafficking (210); Vesicle trafficking > exocytic trafficking (160)

Vesicle trafficking > post-Golgi trafficking, continued:
Sspon.04G0015220-4D, Sspon.04G0015700-1A, Sspon.04G0015700-1P, Sspon.04G0015700-2B, Sspon.04G0015700-3C, Sspon.04G0015700-4D, Sspon.04G0016060-1A, Sspon.04G0016060-2B, Sspon.04G0016770-1A, Sspon.04G0019290-1A, Sspon.04G0019290-2C, Sspon.04G0019290-3D, Sspon.04G0019430-1A, Sspon.04G0019430-1P, Sspon.04G0019430-2D, Sspon.04G0019440-2D, Sspon.04G0020090-1P, Sspon.04G0020090-2C, Sspon.04G0021510-2D, Sspon.04G0021780-1B, Sspon.04G0022830-1B, Sspon.04G0022830-2C, Sspon.04G0022830-3D, Sspon.04G0028550-2C, Sspon.04G0029260-1B,
Sspon.04G0029260-2D, Sspon.04G0030650-1C, Sspon.04G0030650-2D, Sspon.04G0031030-1C, Sspon.04G0031940-1C, Sspon.04G0034470-1C, Sspon.04G0034470-2D, Sspon.04G0035210-1D, Sspon.05G0000040-1A, Sspon.05G0000120-2D, Sspon.05G0000160-2B, Sspon.05G0000700-1A, Sspon.05G0000700-2T, Sspon.05G0001110-1P, Sspon.05G0001290-1A, Sspon.05G0001290-2D, Sspon.05G0002470-1A, Sspon.05G0002470-1P, Sspon.05G0002470-2B, Sspon.05G0002470-2P, Sspon.05G0002470-3D, Sspon.05G0003250-1P, Sspon.05G0003250-2C, Sspon.05G0003250-3D, Sspon.05G0003260-1A,
Sspon.05G0005220-1A, Sspon.05G0005230-1A, Sspon.05G0006530-1A, Sspon.05G0006530-1P, Sspon.05G0006530-2B, Sspon.05G0006530-2P, Sspon.05G0006530-3C, Sspon.05G0006530-4D, Sspon.05G0007620-2D, Sspon.05G0007630-1A, Sspon.05G0007630-2C, Sspon.05G0012250-1A, Sspon.05G0012250-1T, Sspon.05G0012250-2B, Sspon.05G0012250-3C, Sspon.05G0012250-4D, Sspon.05G0013170-1A, Sspon.05G0013170-1T, Sspon.05G0013170-2B, Sspon.05G0013170-3C, Sspon.05G0013170-4D, Sspon.05G0013580-1A, Sspon.05G0013580-1T, Sspon.05G0013580-2B, Sspon.05G0013580-3C,
Sspon.05G0013580-4D, Sspon.05G0015580-1A, Sspon.05G0015580-1P, Sspon.05G0015580-2D, Sspon.05G0016930-1A, Sspon.05G0018240-1A, Sspon.05G0018240-2B, Sspon.05G0018240-3C, Sspon.05G0018240-4D, Sspon.05G0018680-1A, Sspon.05G0018680-2B, Sspon.05G0018680-3D, Sspon.05G0025240-1B, Sspon.05G0025240-2C, Sspon.05G0025240-3D, Sspon.05G0026470-1B, Sspon.05G0026470-1P, Sspon.05G0026470-2C, Sspon.05G0026470-2P, Sspon.05G0026470-3D, Sspon.05G0029660-1B, Sspon.05G0029670-1B, Sspon.05G0030500-1B, Sspon.05G0030500-2C, Sspon.05G0030500-3D,
Sspon.05G0031000-1C, Sspon.05G0031000-1P, Sspon.05G0031000-2D, Sspon.05G0031000-2P, Sspon.05G0031450-1C, Sspon.05G0031560-1C, Sspon.05G0031560-1P, Sspon.05G0036590-1C, Sspon.05G0039590-1D, Sspon.06G0000170-1A, Sspon.06G0000170-1P, Sspon.06G0000170-2C, Sspon.06G0000170-2P, Sspon.06G0000170-3D, Sspon.06G0001850-1A, Sspon.06G0001850-2D, Sspon.06G0002260-1A, Sspon.06G0002260-1P, Sspon.06G0002260-2B, Sspon.06G0002260-3C, Sspon.06G0002260-4D, Sspon.06G0002420-1A, Sspon.06G0002420-2B, Sspon.06G0002420-3C, Sspon.06G0002420-4D,
Sspon.06G0002930-1A, Sspon.06G0002930-1P, Sspon.06G0002930-2B, Sspon.06G0002930-2P, Sspon.06G0002930-3C, Sspon.06G0002930-4D, Sspon.06G0004410-1A, Sspon.06G0004410-2B, Sspon.06G0004410-3D, Sspon.06G0006180-1A, Sspon.06G0006180-2B, Sspon.06G0006180-3C, Sspon.06G0006180-4D, Sspon.06G0006250-1A, Sspon.06G0006250-2B, Sspon.06G0006250-3C, Sspon.06G0006680-2B, Sspon.06G0006720-1A, Sspon.06G0006720-2B, Sspon.06G0006760-1A, Sspon.06G0006760-2C, Sspon.06G0006760-3D, Sspon.06G0006870-1A, Sspon.06G0006870-3D, Sspon.06G0007700-1A,
Sspon.06G0007700-1T, Sspon.06G0007700-2D, Sspon.06G0007710-1A, Sspon.06G0008470-2C, Sspon.06G0013120-1A, Sspon.06G0013120-2D, Sspon.06G0013730-1A, Sspon.06G0013730-1P, Sspon.06G0013730-2B, Sspon.06G0013730-3C, Sspon.06G0013980-1A, Sspon.06G0016130-1A, Sspon.06G0016130-2C, Sspon.06G0016130-3D, Sspon.06G0018230-2B, Sspon.06G0018230-3C, Sspon.06G0018230-4D, Sspon.06G0020450-1B, Sspon.06G0020450-1P, Sspon.06G0020450-2C, Sspon.06G0020450-3D, Sspon.06G0022070-1B, Sspon.06G0022070-2C, Sspon.06G0022070-3D, Sspon.06G0022450-1B,
Sspon.06G0022810-1B, Sspon.06G0022810-1T, Sspon.06G0022810-2C, Sspon.06G0023430-1B, Sspon.06G0023430-2C, Sspon.06G0023740-1B, Sspon.06G0023740-2C, Sspon.06G0023740-3D, Sspon.06G0024830-1B, Sspon.06G0024840-2C, Sspon.06G0028940-1C, Sspon.06G0031070-1C, Sspon.06G0031070-2D, Sspon.06G0033030-1D, Sspon.06G0033800-1D, Sspon.06G0034370-1D, Sspon.07G0000110-1A, Sspon.07G0000110-2B, Sspon.07G0000110-3D, Sspon.07G0001340-1A, Sspon.07G0001340-1P, Sspon.07G0001340-2B, Sspon.07G0001340-2P, Sspon.07G0001340-3C, Sspon.07G0001340-4D,
Sspon.07G0002110-1A, Sspon.07G0002110-2D, Sspon.07G0002220-1A, Sspon.07G0002320-1A, Sspon.07G0002320-2B, Sspon.07G0002320-3C, Sspon.07G0002640-1A, Sspon.07G0002640-2B, Sspon.07G0002640-3C, Sspon.07G0002640-4D, Sspon.07G0002900-2B, Sspon.07G0002900-3D, Sspon.07G0004050-1A, Sspon.07G0004050-1P, Sspon.07G0004050-2B, Sspon.07G0004190-1A, Sspon.07G0004190-1P, Sspon.07G0004190-2B, Sspon.07G0004190-3D, Sspon.07G0004200-1A, Sspon.07G0004200-1P, Sspon.07G0004200-1T, Sspon.07G0004200-2B, Sspon.07G0005410-1P, Sspon.07G0005410-2B,
Sspon.07G0005810-1A, Sspon.07G0005810-3C, Sspon.07G0005810-4D, Sspon.07G0006240-1A, Sspon.07G0006240-2B, Sspon.07G0006590-1A, Sspon.07G0006590-2B, Sspon.07G0006590-3C, Sspon.07G0007600-1A, Sspon.07G0007600-2B, Sspon.07G0007600-3C, Sspon.07G0007790-1A, Sspon.07G0007790-2B, Sspon.07G0007790-3C, Sspon.07G0015560-2B, Sspon.07G0016260-1A, Sspon.07G0016260-1P, Sspon.07G0016260-2B, Sspon.07G0016260-3C, Sspon.07G0016320-1A, Sspon.07G0016320-2C, Sspon.07G0016320-3D, Sspon.07G0016740-1P, Sspon.07G0016740-2B, Sspon.07G0016740-2P,
Sspon.07G0016740-3C, Sspon.07G0016740-4D, Sspon.07G0020480-2B, Sspon.07G0021780-1B, Sspon.07G0022280-1B, Sspon.07G0022280-2C, Sspon.07G0023710-1B, Sspon.07G0023710-2C, Sspon.07G0027940-1B, Sspon.07G0027940-1P, Sspon.07G0030090-2D, Sspon.07G0030330-1C, Sspon.07G0031350-1C, Sspon.07G0031350-2D, Sspon.07G0031840-1C, Sspon.07G0031840-2D, Sspon.07G0035490-1D, Sspon.07G0035830-1D, Sspon.07G0035880-1D, Sspon.07G0036440-1D, Sspon.08G0000140-1A, Sspon.08G0000140-1P, Sspon.08G0000140-2C, Sspon.08G0000140-2P, Sspon.08G0000560-1A,
Sspon.08G0000560-1P, Sspon.08G0000560-2C, Sspon.08G0000560-3D, Sspon.08G0001370-1A, Sspon.08G0001370-2B, Sspon.08G0001370-3C, Sspon.08G0001430-2D, Sspon.08G0002240-2C, Sspon.08G0002240-3D, Sspon.08G0003740-1A, Sspon.08G0003740-1P, Sspon.08G0003980-1A, Sspon.08G0003980-1T, Sspon.08G0003980-3C, Sspon.08G0003980-4D, Sspon.08G0005170-1A, Sspon.08G0005170-1P, Sspon.08G0005170-2B, Sspon.08G0005170-3C, Sspon.08G0005650-1A, Sspon.08G0005650-2B, Sspon.08G0005650-3C, Sspon.08G0005650-4D, Sspon.08G0007650-2B, Sspon.08G0007650-3C,
Sspon.08G0007650-4D, Sspon.08G0013500-1A, Sspon.08G0013500-1P, Sspon.08G0013500-2D, Sspon.08G0013500-2P, Sspon.08G0013590-1A, Sspon.08G0013820-1A, Sspon.08G0013820-1P, Sspon.08G0013820-2B, Sspon.08G0013820-3D, Sspon.08G0017420-1B, Sspon.08G0017420-2C, Sspon.08G0019040-1B, Sspon.08G0019100-1B, Sspon.08G0019960-1B, Sspon.08G0019960-2D, Sspon.08G0023180-1B, Sspon.08G0027390-1C, Sspon.08G0027820-1D, Sspon.08G0030100-1D, Sspon.08G0030870-1D

Vesicle trafficking > endocytic trafficking (210):
Sspon.01G0000420-1A, Sspon.01G0000420-2B, Sspon.01G0000420-3C, Sspon.01G0004720-1A, Sspon.01G0004720-1P, Sspon.01G0004720-2B, Sspon.01G0004720-2P, Sspon.01G0004720-3C, Sspon.01G0004720-4D, Sspon.01G0004740-1A, Sspon.01G0004740-1T, Sspon.01G0004740-2C, Sspon.01G0004740-3D, Sspon.01G0009260-1A, Sspon.01G0009260-2B, Sspon.01G0009260-3D, Sspon.01G0014590-1A, Sspon.01G0014590-2B, Sspon.01G0014600-1A, Sspon.01G0014600-1P, Sspon.01G0014600-2B, Sspon.01G0014600-3C, Sspon.01G0015360-1A, Sspon.01G0015360-2B, Sspon.01G0015360-3C,
Sspon.01G0015360-4D, Sspon.01G0019370-1A, Sspon.01G0019370-1P, Sspon.01G0019370-2C, Sspon.01G0019370-2P, Sspon.01G0019640-1A, Sspon.01G0019640-2B, Sspon.01G0019640-3D, Sspon.01G0019650-1A, Sspon.01G0019650-1P, Sspon.01G0019650-1T, Sspon.01G0019650-2B, Sspon.01G0019650-2P, Sspon.01G0019650-3C, Sspon.01G0019650-4D, Sspon.01G0020510-1A, Sspon.01G0020510-1P, Sspon.01G0020510-2B, Sspon.01G0020510-3C, Sspon.01G0020510-4D, Sspon.01G0021670-1A, Sspon.01G0026360-1A, Sspon.01G0028500-1A, Sspon.01G0028500-2B, Sspon.01G0030320-1A,
Sspon.01G0030320-2D, Sspon.01G0037690-1B, Sspon.01G0047040-1B, Sspon.01G0047040-2C, Sspon.01G0047040-3D, Sspon.01G0047370-1B, Sspon.01G0051600-1C, Sspon.01G0051600-1T, Sspon.01G0051600-2D, Sspon.02G0004620-1A, Sspon.02G0004620-2B, Sspon.02G0004620-3C, Sspon.02G0004620-4D, Sspon.02G0004640-1A, Sspon.02G0007650-1A, Sspon.02G0007660-2C, Sspon.02G0008590-1A, Sspon.02G0008590-2C, Sspon.02G0008590-3D, Sspon.02G0022090-1A, Sspon.02G0022090-2B, Sspon.02G0022090-3C, Sspon.02G0027450-1A, Sspon.02G0027450-2C, Sspon.02G0027450-3D,
Sspon.03G0003580-1A, Sspon.03G0003580-2B, Sspon.03G0003580-3C, Sspon.03G0003580-4D, Sspon.03G0003590-1P, Sspon.03G0003590-4P, Sspon.03G0008760-1A, Sspon.03G0008760-2B, Sspon.03G0008760-3C, Sspon.03G0008760-4D, Sspon.03G0009720-1A, Sspon.03G0009720-3C, Sspon.03G0009930-1A, Sspon.03G0009930-2C, Sspon.03G0009930-3D, Sspon.03G0011240-1A, Sspon.03G0011240-1P, Sspon.03G0011240-2B, Sspon.03G0011240-2P, Sspon.03G0011240-3D, Sspon.03G0011240-3P, Sspon.03G0011240-4P, Sspon.03G0014750-1A, Sspon.03G0014750-2B, Sspon.03G0018120-1A,
Sspon.03G0018120-1P, Sspon.03G0018120-2B, Sspon.03G0018120-3C, Sspon.03G0020260-3C, Sspon.03G0024660-1A, Sspon.03G0024660-2B, Sspon.03G0029870-1B, Sspon.03G0030110-1B, Sspon.03G0030110-1P, Sspon.03G0030110-2C, Sspon.03G0031570-2C, Sspon.03G0033740-1B, Sspon.03G0039770-1C, Sspon.03G0039770-2D, Sspon.04G0005660-1A, Sspon.04G0005660-1P, Sspon.04G0005660-2B, Sspon.04G0005660-3C, Sspon.04G0009030-1A, Sspon.04G0009030-1P, Sspon.04G0009030-2B, Sspon.04G0009030-3D, Sspon.04G0012990-2B, Sspon.04G0013740-1A, Sspon.04G0013740-2B,
Sspon.04G0013740-3C, Sspon.04G0016250-1A, Sspon.04G0016250-2C, Sspon.04G0017860-1A, Sspon.04G0017860-2B, Sspon.04G0017860-3D, Sspon.04G0017930-1A, Sspon.04G0017930-1P, Sspon.04G0017930-2C, Sspon.04G0017930-2P, Sspon.04G0017930-3D, Sspon.04G0023220-1B, Sspon.04G0023220-2D, Sspon.04G0026460-1B, Sspon.04G0030260-1B, Sspon.05G0001650-1A, Sspon.05G0006210-1A, Sspon.05G0006210-2B, Sspon.05G0006210-4D, Sspon.05G0017410-1A, Sspon.05G0017410-2B, Sspon.05G0017410-3C, Sspon.05G0017410-4D, Sspon.05G0020780-1A, Sspon.05G0020780-2B,
Sspon.05G0020780-3C, Sspon.05G0020780-4D, Sspon.05G0036450-1C, Sspon.05G0036450-1P, Sspon.05G0036450-2D, Sspon.06G0010090-1A, Sspon.06G0010090-2B, Sspon.06G0010090-3C, Sspon.06G0011440-3D, Sspon.06G0013260-1A, Sspon.06G0013260-1P, Sspon.06G0013260-2B, Sspon.06G0013260-3C, Sspon.06G0013260-4D, Sspon.06G0018920-1A, Sspon.06G0018920-2B, Sspon.06G0018920-3C, Sspon.06G0018920-4D, Sspon.06G0026370-1B, Sspon.06G0026370-2C, Sspon.06G0026370-3D, Sspon.07G0005800-1A, Sspon.07G0005800-1P, Sspon.07G0005800-2C, Sspon.07G0005800-3D,
Sspon.07G0005840-1A, Sspon.07G0005840-1P, Sspon.07G0010190-1A, Sspon.07G0010190-1P, Sspon.07G0010190-2B, Sspon.07G0010190-3C, Sspon.07G0010190-4D, Sspon.07G0016400-1A, Sspon.07G0016400-2B, Sspon.07G0016400-3C, Sspon.07G0016400-4D, Sspon.07G0027880-1B, Sspon.08G0001160-1A, Sspon.08G0001160-2C, Sspon.08G0001160-3D, Sspon.08G0004980-1A, Sspon.08G0004980-2B, Sspon.08G0004980-3C, Sspon.08G0005150-1A, Sspon.08G0005150-2C, Sspon.08G0005150-2P, Sspon.08G0005150-3D, Sspon.08G0005150-3P, Sspon.08G0006090-1A, Sspon.08G0006090-2B,
Sspon.08G0006090-3C, Sspon.08G0009130-1A, Sspon.08G0009130-1P, Sspon.08G0009130-2B, Sspon.08G0009130-3C, Sspon.08G0009130-4D, Sspon.08G0018190-1B, Sspon.08G0018190-1P, Sspon.08G0018190-2C, Sspon.08G0019540-1B

Vesicle trafficking > exocytic trafficking (160):
Sspon.01G0017900-1A Sspon.01G0017900-2B Sspon.01G0017900-4D Sspon.01G0022400-1A Sspon.01G0022400-2B Sspon.01G0022400-3C Sspon.01G0022410-1A Sspon.01G0022410-1P Sspon.01G0022410-2B Sspon.01G0022410-3C Sspon.01G0023660-1A Sspon.01G0023660-2B Sspon.01G0026400-1A Sspon.01G0026400-2D Sspon.01G0030480-1A Sspon.01G0030480-1P Sspon.01G0030480-2P Sspon.01G0030480-3C Sspon.01G0030480-3P Sspon.01G0030480-4D Sspon.01G0030480-4P Sspon.01G0040330-1B Sspon.01G0040330-2D Sspon.02G0000190-1A Sspon.02G0000190-1P
Sspon.02G0000190-2B Sspon.02G0000190-3D Sspon.02G0001440-1A Sspon.02G0004890-1A Sspon.02G0004890-2B Sspon.02G0004890-3D Sspon.02G0005160-1A Sspon.02G0005160-1P Sspon.02G0005160-2B Sspon.02G0013960-3D Sspon.02G0022710-1A Sspon.02G0033700-1B Sspon.02G0033700-2C Sspon.02G0037580-1B Sspon.02G0037580-2C Sspon.02G0051450-1C Sspon.03G0000370-1A Sspon.03G0000370-1P Sspon.03G0000370-2C Sspon.03G0000370-2P Sspon.03G0000370-3D Sspon.03G0000840-1A Sspon.03G0000840-2B Sspon.03G0000840-3D Sspon.03G0002150-1A
Sspon.03G0002150-1T Sspon.03G0002150-3D Sspon.03G0003550-1A Sspon.03G0003550-1P Sspon.03G0003550-2C Sspon.03G0003550-2P Sspon.03G0003550-3D Sspon.03G0003550-3P Sspon.03G0005730-1A Sspon.03G0005730-1P Sspon.03G0005750-2D Sspon.03G0011540-1A Sspon.03G0011540-1P Sspon.03G0011540-2B Sspon.03G0011540-2P Sspon.03G0011540-3C Sspon.03G0011540-4D Sspon.03G0014900-1A Sspon.03G0014900-1P Sspon.03G0014900-2B Sspon.03G0014900-3C Sspon.03G0027700-1P Sspon.03G0027700-2C Sspon.03G0028090-1B Sspon.03G0028090-2D
Sspon.03G0030590-1B Sspon.03G0030590-1P Sspon.03G0030590-2D Sspon.03G0034060-1B Sspon.03G0045020-1D Sspon.04G0003330-2D Sspon.04G0003340-1A Sspon.04G0005700-1A Sspon.04G0005700-2B Sspon.04G0005700-3D Sspon.04G0005710-2B Sspon.04G0011870-1A Sspon.04G0011870-2B Sspon.04G0011870-3C Sspon.04G0011870-4D Sspon.04G0035450-1D Sspon.04G0035460-1D Sspon.05G0000230-1A Sspon.05G0004100-1A Sspon.05G0004100-2D Sspon.05G0011520-1A Sspon.05G0011520-2B Sspon.05G0011520-3C Sspon.05G0011520-4D Sspon.05G0013020-1A
Sspon.05G0013020-2B Sspon.05G0013020-3C Sspon.05G0015860-1A Sspon.05G0015860-2C Sspon.05G0018730-1A Sspon.05G0018730-1P Sspon.05G0018730-2C Sspon.05G0018730-2P Sspon.05G0018730-3D Sspon.05G0018730-3P Sspon.05G0018730-4P Sspon.05G0019010-1A Sspon.05G0019010-1T Sspon.05G0019010-2B Sspon.05G0019010-4D Sspon.05G0026860-1B Sspon.05G0038190-1D Sspon.05G0038370-1D Sspon.06G0000160-1A Sspon.06G0000160-1P Sspon.06G0000160-3C Sspon.06G0002190-1A Sspon.06G0002190-2D Sspon.06G0002670-1A Sspon.06G0002670-2B
Sspon.06G0002670-3C Sspon.06G0002670-4D Sspon.06G0010780-1A Sspon.06G0010780-2B Sspon.06G0010780-3D Sspon.06G0014630-1A Sspon.06G0014630-2B Sspon.06G0014630-3C Sspon.06G0014630-4D Sspon.06G0029200-1C Sspon.06G0029200-2D Sspon.06G0032920-1D Sspon.07G0004630-1A Sspon.07G0004630-2B Sspon.07G0012410-1A Sspon.07G0012410-2C Sspon.07G0012410-3D Sspon.07G0013220-1A Sspon.07G0013220-1T Sspon.07G0013220-2B Sspon.07G0018850-1A Sspon.07G0018850-2C Sspon.07G0020950-1A Sspon.07G0020950-2B Sspon.07G0030860-2D
Sspon.07G0033920-1C Sspon.07G0033920-2D Sspon.08G0000350-1A Sspon.08G0000350-1P Sspon.08G0000350-2P Sspon.08G0002420-1A Sspon.08G0002420-1P Sspon.08G0002420-2B Sspon.08G0017950-1B Sspon.08G0017950-3D
